Clusters of the STRING functional association network
Organism: Vigna angularis

Transcription factor TFIIK complex, and Nucleotide-excision repair, DNA duplex unwinding: A0A0L9TC20, A0A0L9VHB9, A0A0L9VI20, A0A0L9VIY2, A0A0L9VKH8
RNA polymerase II, core complex, and Rtr1/RPAP2 domain: A0A0L9TGA8, A0A0L9TMW4, A0A0L9TSI2, A0A0L9TU06, A0A0L9TU88, A0A0L9TUM6, A0A0L9U190, A0A0L9UDP5, A0A0L9UFT7, A0A0L9UI77, A0A0L9UTP0, A0A0L9UUV1, A0A0L9V843, A0A0L9VE13, A0A0L9VGX2, A0A0L9VU29
RNA polymerase II, core complex, and Rtr1/RPAP2 domain: A0A0L9TMW4, A0A0L9TU06, A0A0L9TU88, A0A0L9U190, A0A0L9UFT7, A0A0L9UI77, A0A0L9UTP0, A0A0L9V843, A0A0L9VE13, A0A0L9VGX2, A0A0L9VU29
Mixed, incl. RNA polymerase, RBP11-like subunit, and tRNA transcription: A0A0L9TMW4, A0A0L9U190, A0A0L9UFT7, A0A0L9UTP0, A0A0L9V843, A0A0L9VU29
Transcription factor TFIID complex: A0A0L9T4N9, A0A0L9T5F4, A0A0L9TD76, A0A0L9TRD5, A0A0L9TSB5, A0A0L9TX69, A0A0L9U201, A0A0L9U373, A0A0L9UGP8, A0A0L9US62, A0A0L9UV78, A0A0L9UWA0, A0A0L9UX09, A0A0L9V1D8, A0A0L9V1F1, A0A0L9V1J2, A0A0L9VA83, A0A0L9VNJ4, A0A0L9VNV3, A0A0L9VQX5, A0A0L9VV72
Transcription factor TFIID complex: A0A0L9T5F4, A0A0L9TD76, A0A0L9TRD5, A0A0L9TSB5, A0A0L9U373, A0A0L9UGP8, A0A0L9US62, A0A0L9UV78, A0A0L9UX09, A0A0L9V1D8, A0A0L9V1F1, A0A0L9V1J2, A0A0L9VA83, A0A0L9VNV3, A0A0L9VQX5, A0A0L9VV72
Transcription factor TFIID complex: A0A0L9T5F4, A0A0L9TD76, A0A0L9TRD5, A0A0L9TSB5, A0A0L9U373, A0A0L9UX09, A0A0L9V1D8, A0A0L9V1J2, A0A0L9VQX5, A0A0L9VV72
Transcription factor TFIID complex: A0A0L9T5F4, A0A0L9TRD5, A0A0L9V1D8, A0A0L9V1J2, A0A0L9VV72
RNA Polymerase III Transcription, and Transcription initiation from RNA polymerase I promoter: A0A0L9T8Y6, A0A0L9TBW5, A0A0L9TBY8, A0A0L9TIX7, A0A0L9TLZ5, A0A0L9TPN1, A0A0L9TSN4, A0A0L9TUH2, A0A0L9TZP1, A0A0L9TZP6, A0A0L9U107, A0A0L9U1L3, A0A0L9U2H7, A0A0L9U372, A0A0L9U3B7, A0A0L9U3L4, A0A0L9U725, A0A0L9U7D1, A0A0L9U9L4, A0A0L9UFI3, A0A0L9UH40, A0A0L9UI55, A0A0L9UIU9, A0A0L9UJS7, A0A0L9URP4, A0A0L9UT24, A0A0L9V374, A0A0L9V6A6, A0A0L9V6E8, A0A0L9V6S5, A0A0L9V7L8, A0A0L9V818, A0A0L9V868, A0A0L9VBQ0, A0A0L9VFK0, A0A0L9VHJ2, A0A0L9VLW5, A0A0L9VMW2, A0A0L9VN63, A0A0L9VNB8, A0A0L9VNK5, A0A0L9VNX8, A0A0L9VPK2, A0A0L9VPR2, A0A0L9VT98, A0A0L9VTP3, A0A0L9VTX5
RNA Polymerase III Transcription Initiation From Type 2 Promoter: A0A0L9T8Y6, A0A0L9TBW5, A0A0L9TZP6, A0A0L9U1L3, A0A0L9U372, A0A0L9U3B7, A0A0L9U3L4, A0A0L9U9L4, A0A0L9UI55, A0A0L9UJS7, A0A0L9URP4, A0A0L9V6A6, A0A0L9V6S5, A0A0L9V7L8, A0A0L9V818, A0A0L9V868, A0A0L9VHJ2, A0A0L9VN63, A0A0L9VNB8, A0A0L9VPR2, A0A0L9VTP3, A0A0L9VTX5
RNA polymerase III complex: A0A0L9T8Y6, A0A0L9TBW5, A0A0L9TZP6, A0A0L9U1L3, A0A0L9U372, A0A0L9U9L4, A0A0L9UI55, A0A0L9V6A6, A0A0L9V6S5, A0A0L9V818, A0A0L9V868, A0A0L9VHJ2, A0A0L9VN63, A0A0L9VPR2, A0A0L9VTP3, A0A0L9VTX5
RNA polymerase III complex: A0A0L9TBW5, A0A0L9TZP6, A0A0L9U9L4, A0A0L9UI55, A0A0L9V6A6, A0A0L9V6S5, A0A0L9V818, A0A0L9V868, A0A0L9VHJ2, A0A0L9VPR2, A0A0L9VTX5
RNA polymerase III complex: A0A0L9TBW5, A0A0L9TZP6, A0A0L9U9L4, A0A0L9V6A6, A0A0L9V6S5, A0A0L9VHJ2
RNA Polymerase I Transcription Initiation, and RNA polymerase Rpb2, domain 4: A0A0L9TBY8, A0A0L9TIX7, A0A0L9TLZ5, A0A0L9TPN1, A0A0L9TSN4, A0A0L9TUH2, A0A0L9TZP1, A0A0L9U107, A0A0L9U2H7, A0A0L9U7D1, A0A0L9UFI3, A0A0L9UH40, A0A0L9UT24, A0A0L9V374, A0A0L9V6E8, A0A0L9VBQ0, A0A0L9VFK0, A0A0L9VLW5, A0A0L9VNK5, A0A0L9VNX8, A0A0L9VT98
RNA Polymerase I Transcription Initiation: A0A0L9TBY8, A0A0L9TPN1, A0A0L9TUH2, A0A0L9TZP1, A0A0L9U107, A0A0L9U2H7, A0A0L9U7D1, A0A0L9UFI3, A0A0L9UT24, A0A0L9V6E8, A0A0L9VBQ0, A0A0L9VLW5, A0A0L9VNK5, A0A0L9VNX8, A0A0L9VT98
Cytosolic small ribosomal subunit: A0A0L9T8E2, A0A0L9TAL1, A0A0L9TC17, A0A0L9TRV3, A0A0L9TS42, A0A0L9UTP2, A0A0L9UVK9, A0A0L9V0Y5, A0A0L9VAQ2, A0A0L9VHZ3, A0A0L9VQV7, A0A0L9VS83
RNA polymerase I complex: A0A0L9TUH2, A0A0L9TZP1, A0A0L9U107, A0A0L9U2H7, A0A0L9U7D1, A0A0L9UT24, A0A0L9V6E8, A0A0L9VBQ0, A0A0L9VLW5, A0A0L9VNK5
RNA polymerase I complex: A0A0L9TUH2, A0A0L9U107, A0A0L9U2H7, A0A0L9VBQ0, A0A0L9VLW5
Transcription elongation factor complex, and TFIIS helical bundle-like domain: A0A0L9T7N0, A0A0L9T9V6, A0A0L9TBV0, A0A0L9TE73, A0A0L9TEB6, A0A0L9TFD5, A0A0L9TFW3, A0A0L9TGI3, A0A0L9THG0, A0A0L9TJ84, A0A0L9TK52, A0A0L9TL87, A0A0L9TLP5, A0A0L9TMZ5, A0A0L9TR57, A0A0L9U010, A0A0L9U0M9, A0A0L9U205, A0A0L9U2B4, A0A0L9U8B1, A0A0L9U8V1, A0A0L9U8W4, A0A0L9UAH2, A0A0L9UCF6, A0A0L9UFY8, A0A0L9UJG4, A0A0L9UJT7, A0A0L9UK39, A0A0L9UN20, A0A0L9US13, A0A0L9UXM1, A0A0L9V082, A0A0L9V432, A0A0L9VB12, A0A0L9VCL0, A0A0L9VD00, A0A0L9VEC1, A0A0L9VHK8, A0A0L9VP68, A0A0L9VQ14
Transcription elongation factor complex, and Protein IWS1 homolog 1/2: A0A0L9T7N0, A0A0L9T9V6, A0A0L9TBV0, A0A0L9TE73, A0A0L9TEB6, A0A0L9TFD5, A0A0L9TFW3, A0A0L9TGI3, A0A0L9THG0, A0A0L9TJ84, A0A0L9TK52, A0A0L9TL87, A0A0L9TLP5, A0A0L9TR57, A0A0L9U010, A0A0L9U0M9, A0A0L9U205, A0A0L9U2B4, A0A0L9U8B1, A0A0L9U8W4, A0A0L9UAH2, A0A0L9UCF6, A0A0L9UFY8, A0A0L9UJG4, A0A0L9UK39, A0A0L9US13, A0A0L9UXM1, A0A0L9V082, A0A0L9V432, A0A0L9VB12, A0A0L9VCL0, A0A0L9VD00, A0A0L9VHK8, A0A0L9VP68, A0A0L9VQ14
Transcription elongation factor complex, and Protein IWS1 homolog 1/2: A0A0L9T7N0, A0A0L9T9V6, A0A0L9TBV0, A0A0L9TEB6, A0A0L9TFD5, A0A0L9TGI3, A0A0L9THG0, A0A0L9TJ84, A0A0L9TK52, A0A0L9TL87, A0A0L9TLP5, A0A0L9U010, A0A0L9U0M9, A0A0L9U2B4, A0A0L9U8B1, A0A0L9U8W4, A0A0L9UAH2, A0A0L9UCF6, A0A0L9UFY8, A0A0L9UJG4, A0A0L9UK39, A0A0L9US13, A0A0L9UXM1, A0A0L9V082, A0A0L9VB12, A0A0L9VCL0, A0A0L9VD00, A0A0L9VP68, A0A0L9VQ14
Transcription elongation factor complex, and Protein IWS1 homolog 1/2: A0A0L9T9V6, A0A0L9TBV0, A0A0L9TFD5, A0A0L9TGI3, A0A0L9THG0, A0A0L9TJ84, A0A0L9TK52, A0A0L9TLP5, A0A0L9U0M9, A0A0L9U2B4, A0A0L9U8B1, A0A0L9U8W4, A0A0L9UAH2, A0A0L9UCF6, A0A0L9UFY8, A0A0L9UK39, A0A0L9US13, A0A0L9UXM1, A0A0L9V082, A0A0L9VCL0, A0A0L9VD00, A0A0L9VP68, A0A0L9VQ14
Mixed, incl. Ribosomal protein S8e, and Ribosomal protein S15P: A0A0L9TRV3, A0A0L9TS42, A0A0L9UVK9, A0A0L9VAQ2, A0A0L9VHZ3, A0A0L9VQV7, A0A0L9VS83
Transcription elongation factor complex: A0A0L9T9V6, A0A0L9TBV0, A0A0L9TFD5, A0A0L9TGI3, A0A0L9TJ84, A0A0L9TK52, A0A0L9TLP5, A0A0L9U8B1, A0A0L9UAH2, A0A0L9UCF6, A0A0L9UFY8, A0A0L9UK39, A0A0L9US13, A0A0L9UXM1, A0A0L9V082, A0A0L9VCL0, A0A0L9VD00, A0A0L9VP68
Transcription elongation from RNA polymerase II promoter, and SSRP1 domain superfamily: A0A0L9T9V6, A0A0L9TBV0, A0A0L9TFD5, A0A0L9TGI3, A0A0L9TK52, A0A0L9UAH2, A0A0L9UCF6, A0A0L9UK39, A0A0L9US13, A0A0L9V082, A0A0L9VCL0, A0A0L9VD00, A0A0L9VP68
Cdc73/Paf1 complex: A0A0L9T9V6, A0A0L9TBV0, A0A0L9TFD5, A0A0L9UAH2, A0A0L9VCL0
FACT complex, and HHH domain 9: A0A0L9TGI3, A0A0L9UCF6, A0A0L9UK39, A0A0L9US13, A0A0L9VD00
Mixed, incl. Nuclear cyclin-dependent protein kinase holoenzyme complex, and Elongin complex: A0A0L9T7N0, A0A0L9TEB6, A0A0L9TL87, A0A0L9U010, A0A0L9UJG4, A0A0L9VB12
Mediator complex, and AMP-binding enzyme, C-terminal domain superfamily: A0A0L9T9P8, A0A0L9T9Y2, A0A0L9TC14, A0A0L9TEC0, A0A0L9TJ20, A0A0L9TK25, A0A0L9TK75, A0A0L9TSX0, A0A0L9TZG9, A0A0L9TZW9, A0A0L9U4W6, A0A0L9U7R7, A0A0L9UAR8, A0A0L9UHX4, A0A0L9UJQ8, A0A0L9UQS8, A0A0L9UTD2, A0A0L9UTW2, A0A0L9UTX4, A0A0L9UUN8, A0A0L9UX16, A0A0L9UX48, A0A0L9V143, A0A0L9VCJ0, A0A0L9VDR3, A0A0L9VE48, A0A0L9VGE0, A0A0L9VGQ2, A0A0L9VLM3, A0A0L9VME6, A0A0L9VMW6, A0A0L9VNE0, A0A0L9VNZ7
Mixed, incl. Mediator complex, and O-FUCOSYLTRANSFERASE1-like: A0A0L9T9P8, A0A0L9TEC0, A0A0L9TJ20, A0A0L9TK25, A0A0L9TK75, A0A0L9TSX0, A0A0L9TZW9, A0A0L9U4W6, A0A0L9U7R7, A0A0L9UAR8, A0A0L9UHX4, A0A0L9UJQ8, A0A0L9UQS8, A0A0L9UTD2, A0A0L9UTW2, A0A0L9UTX4, A0A0L9UUN8, A0A0L9UX16, A0A0L9UX48, A0A0L9V143, A0A0L9VDR3, A0A0L9VE48, A0A0L9VGE0, A0A0L9VGQ2, A0A0L9VLM3, A0A0L9VNE0, A0A0L9VNZ7
Mixed, incl. Core mediator complex, and O-FUCOSYLTRANSFERASE1-like: A0A0L9T9P8, A0A0L9TEC0, A0A0L9TJ20, A0A0L9TK25, A0A0L9TK75, A0A0L9TSX0, A0A0L9TZW9, A0A0L9U4W6, A0A0L9UAR8, A0A0L9UHX4, A0A0L9UJQ8, A0A0L9UTD2, A0A0L9UTX4, A0A0L9UUN8, A0A0L9V143, A0A0L9VDR3, A0A0L9VE48, A0A0L9VGE0, A0A0L9VGQ2, A0A0L9VLM3, A0A0L9VNE0, A0A0L9VNZ7
Mixed, incl. Core mediator complex, and O-FUCOSYLTRANSFERASE1-like: A0A0L9T9P8, A0A0L9TEC0, A0A0L9TJ20, A0A0L9TK25, A0A0L9TK75, A0A0L9TZW9, A0A0L9U4W6, A0A0L9UAR8, A0A0L9UJQ8, A0A0L9UTD2, A0A0L9UTX4, A0A0L9UUN8, A0A0L9V143, A0A0L9VDR3, A0A0L9VE48, A0A0L9VGE0, A0A0L9VLM3
Mixed, incl. Core mediator complex, and Mediator complex, subunit Med23: A0A0L9T9P8, A0A0L9TEC0, A0A0L9TK75, A0A0L9TZW9, A0A0L9U4W6, A0A0L9UAR8, A0A0L9UJQ8, A0A0L9UTD2, A0A0L9UTX4, A0A0L9UUN8, A0A0L9VGE0, A0A0L9VLM3
Core mediator complex, and Mediator complex, subunit Med7/Med21-like: A0A0L9T9P8, A0A0L9TEC0, A0A0L9TZW9, A0A0L9UJQ8, A0A0L9UUN8, A0A0L9VLM3
Positive regulation of DNA-templated transcription, elongation, and Cyclin P/U: A0A0L9T6B3, A0A0L9TK19, A0A0L9TME8, A0A0L9TNI2, A0A0L9UA65, A0A0L9UC39, A0A0L9UFB5, A0A0L9UIS5, A0A0L9UIX5, A0A0L9ULH4, A0A0L9VE31, A0A0L9VEQ5, A0A0L9VU35
Nuclear cyclin-dependent protein kinase holoenzyme complex, and Cyclin P/U: A0A0L9TME8, A0A0L9UC39, A0A0L9UIS5, A0A0L9UIX5, A0A0L9VU35
GPN-loop GTPase, and Methyltransferase Ppm1/Ppm2/Tcmp: A0A0L9TSK8, A0A0L9UI36, A0A0L9UTC3, A0A0L9V9A9, A0A0L9V9B3
Mixed, incl. Microspherule protein 1, and Glycosyl transferase family 41: A0A0L9THX3, A0A0L9TIA4, A0A0L9TQ06, A0A0L9TYF1, A0A0L9U995, A0A0L9UP28, A0A0L9USM8, A0A0L9UT39, A0A0L9UWH2, A0A0L9V8H7, A0A0L9VAD8
Mixed, incl. Microspherule protein 1, and Glycosyl transferase family 41: A0A0L9THX3, A0A0L9TIA4, A0A0L9TQ06, A0A0L9UWH2, A0A0L9V8H7, A0A0L9VAD8
RNA-mediated gene silencing, and siRNA processing: A0A0L9T3U2, A0A0L9T5P9, A0A0L9T775, A0A0L9TD55, A0A0L9TFB5, A0A0L9TFB8, A0A0L9TMU6, A0A0L9TN68, A0A0L9TNI9, A0A0L9TQG4, A0A0L9TR00, A0A0L9TR64, A0A0L9TR77, A0A0L9TRK3, A0A0L9TTY7, A0A0L9TVN2, A0A0L9U0W0, A0A0L9U1C6, A0A0L9U628, A0A0L9U7W3, A0A0L9UAY1, A0A0L9UBK3, A0A0L9UBU3, A0A0L9UCA7, A0A0L9UGD9, A0A0L9UGJ0, A0A0L9UHD8, A0A0L9UHM5, A0A0L9UPS0, A0A0L9UT35, A0A0L9UTK2, A0A0L9UU45, A0A0L9UUJ3, A0A0L9UUM9, A0A0L9UVI4, A0A0L9UVV4, A0A0L9V2V4, A0A0L9V3P2, A0A0L9V4R6, A0A0L9V5S5, A0A0L9V6E0, A0A0L9VD20, A0A0L9VD41, A0A0L9VDL2, A0A0L9VDS0, A0A0L9VE01, A0A0L9VGL9, A0A0L9VGM5, A0A0L9VHP1, A0A0L9VIH6, A0A0L9VMK2, A0A0L9VNS0, A0A0L9VSK2
